(R)-mevalonate degradation in Dokdonia pacifica

Class: Metabolic intermediate metabolism. Proteins placed by automatic annotation (unreviewed entries).

Sub-pathway: (S)-3-hydroxy-3-methylglutaryl-CoA from (R)-mevalonate
Step 1 of 1: hydroxymethylglutaryl-CoA reductase (EC 1.1.1.88). Genes: SAMN06265376_11191 (A0A239DMZ2)
  (R)-mevalonate + 2 NAD(+) + CoA = (3S)-3-hydroxy-3-methylglutaryl-CoA + 2 NADH + 2 H(+) [RHEA:14833]
